One subsystem of Path2Models BMID000000140665, a genome-scale metabolic model of Clavispora lusitaniae (strain ATCC 42720): 3 reactions and 5 genes.
The model assigns no subsystems; reactions are grouped by the KEGG pathway of their KEGG reaction, so a group may be only a fragment of its pathway. Arrows are two-way because the pipeline did not curate directions.

1. L-Glutamine amidohydrolase, EC 1.4.1.13, 1.4.7.1, 3.5.1.2, 3.5.1.38, 4.3.3.6, 6.3.5.4, 6.3.5.5
   H2O + L-glutamine zwitterion <=> NH4(+) + L-glutamate  (intracellular)
   Genes: CLUG_00455

2. L-glutamate:NAD+ oxidoreductase (deaminating), EC 1.4.1.2, 1.4.1.3, 1.4.1.4
   H2O + NAD(+) + L-glutamate <=> H(+) + NADH(2-) + NH4(+) + 2-oxoglutarate  (intracellular)
   Genes: CLUG_05473 or CLUG_04306 or CLUG_03565 or CLUG_04333

3. L-Glutamate:NADP+ oxidoreductase (deaminating), EC 1.4.1.13, 1.4.1.2, 1.4.1.3, 1.4.1.4
   H2O + NADP(+) + L-glutamate <=> H(+) + NH4(+) + 2-oxoglutarate + NADPH  (intracellular)
   Genes: CLUG_04306 or CLUG_03565 or CLUG_04333 or CLUG_05473

Genes: CLUG_05473, CLUG_04306, CLUG_03565, CLUG_04333, CLUG_00455

Subsystem: D-Glutamine and D-glutamate metabolism